Gut microbiome atlas model msp_0962: Fatty Acid Degradation
Organism: unclassified Anaerotruncus (metagenomic species pangenome msp_0962)
6 reactions.
The model file names no subsystems; reactions are grouped by the subsystem or pathway that their identifiers have in BiGG, VMH, KEGG or MetaCyc, so a group may be only a fragment of its pathway.

1. Acetyl-CoA:acetyl-CoA C-acetyltransferase (rxn00178), EC 2.3.1.16, 2.3.1.9
   CoA + Acetoacetyl-CoA => 2 Acetyl-CoA  (cytosol)

2. (S)-3-Hydroxybutanoyl-CoA hydro-lyase (rxn02167), EC 4.2.1.17
   (S)-3-Hydroxybutyryl-CoA <=> H2O + Crotonyl-CoA  (cytosol)

3. Butanoyl-CoA:oxygen 2-oxidoreductase (rxn00872), EC 1.3.3.6, 1.3.99.2, 1.3.99.3, 1.3.99.-
   Crotonyl-CoA + FADH2 => FAD + Butyryl-CoA  (cytosol)

4. Hexanoyl-CoA:(acceptor) 2,3-oxidoreductase (rxn03251), EC 1.3.3.6, 1.3.99.2, 1.3.99.3, 1.3.99.13, 1.3.99.-
   FADH2 + (2E)-Hexenoyl-CoA => FAD + Hexanoyl-CoA  (cytosol)

5. primary_alcohol:NAD+ oxidoreductase (rxn05871), EC 1.1.1.1, 1.1.1.71
   NADH + H+ + RCHO => NAD + 1-Alcohol  (cytosol)

6. Rubredoxin:NAD+ oxidoreductase (rxn06071), EC 1.18.1.1, 1.18.1.4
   NAD + Reduced rubredoxin <=> NADH + H+ + Oxidized rubredoxin  (cytosol)